Tricarboxylic acid cycle in Trebonia kvetii

Class: Carbohydrate metabolism. Proteins placed by automatic annotation (unreviewed entries).

Sub-pathway: (S)-malate from fumarate
Step 1 of 1: fumarate hydratase (EC 4.2.1.2). Genes: fumC (EAS64_00580, A0A6P2C3P9)
  (S)-malate = fumarate + H2O [RHEA:12460]

Sub-pathway: isocitrate from oxaloacetate
Step 1 of 2: citrate synthase (unknown stereospecificity) (EC 2.3.3.16); citrate (Si)-synthase (EC 2.3.3.1). Genes: EAS64_21700 (A0A6P2BVY3)
  oxaloacetate + acetyl-CoA + H2O = citrate + CoA + H(+) [RHEA:16845]
Step 2 of 2: aconitate hydratase (EC 4.2.1.3). Genes: acnA (EAS64_23415, A0A6P2BWN4)
  citrate = D-threo-isocitrate [RHEA:10336]

Sub-pathway: succinyl-CoA from 2-oxoglutarate (dehydrogenase route)
Step 1 of 1: dihydrolipoyllysine-residue succinyltransferase (EC 2.3.1.61); oxoglutarate dehydrogenase (succinyl-transferring) (EC 1.2.4.2). Genes: EAS64_16915 (A0A6P2C3K3)
  N(6)-[(R)-dihydrolipoyl]-L-lysyl-[protein] + succinyl-CoA = N(6)-[(R)-S(8)-succinyldihydrolipoyl]-L-lysyl-[protein] + CoA [RHEA:15213]
  N(6)-[(R)-lipoyl]-L-lysyl-[protein] + 2-oxoglutarate + H(+) = N(6)-[(R)-S(8)-succinyldihydrolipoyl]-L-lysyl-[protein] + CO2 [RHEA:12188]

Sub-pathway: succinate from succinyl-CoA (ligase route)
Step 1 of 1: succinate--CoA ligase (ADP-forming) (EC 6.2.1.5); succinate--CoA ligase (GDP-forming) (EC 6.2.1.4). Genes: sucC (EAS64_08045, A0A6P2C754), sucD (EAS64_08050, A0A6P2C9N0)
  succinate + ATP + CoA = succinyl-CoA + ADP + phosphate [RHEA:17661]
  GTP + succinate + CoA = succinyl-CoA + GDP + phosphate [RHEA:22120]

Not placed at a step:
Other members. Genes: EAS64_30820 (A0A6P2BRX5), EAS64_27515 (A0A6P2BUM3), EAS64_15150 (A0A6P2BYM4)
